A KEGG organism pathway
Organism: Niallia sp. Man26 (Prokaryotes > Bacteria > Bacilli > Niallia)
Derived from the reference map by orthology, which does not show that the pathway is active here.
Only part of this genome's gene assignments is listed here.

## Reaction sequence 1
1. 5-(2-Hydroxyethyl)-4-methylthiazole => 4-Methyl-5-(2-phosphooxyethyl)thiazole. ATP + 5-(2-Hydroxyethyl)-4-methylthiazole <=> ADP + 4-Methyl-5-(2-phosphooxyethyl)thiazole (R04448, EC 2.7.1.50). Catalysed by hydroxyethylthiazole kinase: thiM (L8T27_010950).
2. New starting compound: 4-Amino-5-hydroxymethyl-2-methylpyrimidine => 4-Amino-2-methyl-5-(phosphooxymethyl)pyrimidine. ATP + 4-Amino-5-hydroxymethyl-2-methylpyrimidine <=> ADP + 4-Amino-2-methyl-5-(phosphooxymethyl)pyrimidine (R03471, EC 2.7.1.49). Catalysed by hydroxymethylpyrimidine/phosphomethylpyrimidine kinase: thiD (L8T27_010945).
3. 4-Amino-2-methyl-5-(phosphooxymethyl)pyrimidine => 4-Amino-5-hydroxymethyl-2-methylpyrimidine diphosphate. ATP + 4-Amino-2-methyl-5-(phosphooxymethyl)pyrimidine <=> ADP + 4-Amino-5-hydroxymethyl-2-methylpyrimidine diphosphate (R04509, EC 2.7.4.7). Catalysed by hydroxymethylpyrimidine/phosphomethylpyrimidine kinase: thiD.
4. 4-Amino-5-hydroxymethyl-2-methylpyrimidine diphosphate + 4-Methyl-5-(2-phosphooxyethyl)thiazole => Thiamin monophosphate. 4-Amino-5-hydroxymethyl-2-methylpyrimidine diphosphate + 4-Methyl-5-(2-phosphooxyethyl)thiazole <=> Diphosphate + Thiamin monophosphate (R03223, EC 2.5.1.3). Catalysed by thiamine-phosphate pyrophosphorylase: thiE (L8T27_010940).

## Reaction sequence 2 (genes listed for only part of it)
1. Sulfur-carrier protein => Adenylyl-[sulfur-carrier protein]. Sulfur-carrier protein + ATP <=> Adenylyl-[sulfur-carrier protein] + Diphosphate (R07459, EC 2.7.7.73). Catalysed by sulfur carrier protein ThiS adenylyltransferase: L8T27_018465.
2. Adenylyl-[sulfur-carrier protein] => Thiocarboxy-[sulfur-carrier protein]. [Enzyme]-S-sulfanylcysteine + Adenylyl-[sulfur-carrier protein] + Reduced acceptor <=> AMP + Thiocarboxy-[sulfur-carrier protein] + [Enzyme]-cysteine + Acceptor (R07461, EC 2.8.1.4). Catalysed by tRNA uracil 4-sulfurtransferase: thiI (L8T27_014890).
3. New starting compound: Glycine => Iminoglycine. Glycine + Oxygen <=> Iminoglycine + Hydrogen peroxide (R07463, EC 1.4.3.19). Catalysed by glycine oxidase: thiO (L8T27_002480).
4. 1-Deoxy-D-xylulose 5-phosphate + Iminoglycine + Thiocarboxy-[sulfur-carrier protein] => 2-[(2R,5Z)-2-Carboxy-4-methylthiazol-5(2H)-ylidene]ethyl phosphate. Reaction R10247.
5. 2-[(2R,5Z)-2-Carboxy-4-methylthiazol-5(2H)-ylidene]ethyl phosphate => 2-(2-Carboxy-4-methylthiazol-5-yl)ethyl phosphate. Reaction R09977.
6. New starting compound: Aminoimidazole ribotide => 4-Amino-2-methyl-5-(phosphooxymethyl)pyrimidine. Reaction R03472.
7. 4-Amino-2-methyl-5-(phosphooxymethyl)pyrimidine => 4-Amino-5-hydroxymethyl-2-methylpyrimidine diphosphate. Reaction R04509 (thiD), as in step 3 of reaction sequence 1.
8. 4-Amino-5-hydroxymethyl-2-methylpyrimidine diphosphate + 2-(2-Carboxy-4-methylthiazol-5-yl)ethyl phosphate => Thiamin monophosphate. 4-Amino-5-hydroxymethyl-2-methylpyrimidine diphosphate + 2-(2-Carboxy-4-methylthiazol-5-yl)ethyl phosphate <=> Thiamin monophosphate + Diphosphate + CO2 (R10712, EC 2.5.1.3). Catalysed by thiamine-phosphate pyrophosphorylase: thiE.
9. Thiamin monophosphate => Thiamin diphosphate. Reaction R00617.

## Further reactions
Thiamin monophosphate => Thiamine. Thiamin monophosphate + H2O <=> Thiamine + Orthophosphate (R02135, EC 3.1.3.100). Catalysed by ribosome biogenesis GTPase / thiamine phosphate phosphatase: rsgA (L8T27_006880), rsgA (L8T27_011930).
Thiamin diphosphate => Thiamin monophosphate. Thiamin diphosphate + H2O <=> Thiamin monophosphate + Orthophosphate (R00615, EC 3.6.1.-). Catalysed by ribosome biogenesis GTPase / thiamine phosphate phosphatase: rsgA.
Thiamin diphosphate => Thiamin triphosphate. Thiamin diphosphate + ADP <=> Thiamin triphosphate + AMP (R11319, EC 2.7.4.3). Catalysed by adenylate kinase: L8T27_000810.
Thiamine => 4-Amino-5-hydroxymethyl-2-methylpyrimidine + 5-(2-Hydroxyethyl)-4-methylthiazole. Thiamine + H2O <=> 4-Amino-5-hydroxymethyl-2-methylpyrimidine + 5-(2-Hydroxyethyl)-4-methylthiazole + H+ (R02133, EC 3.5.99.2). Catalysed by thiaminase (transcriptional activator TenA): tenA (L8T27_018850).
4-Amino-5-aminomethyl-2-methylpyrimidine => 4-Amino-5-hydroxymethyl-2-methylpyrimidine. 4-Amino-5-aminomethyl-2-methylpyrimidine + H2O <=> 4-Amino-5-hydroxymethyl-2-methylpyrimidine + Ammonia (R09993, EC 3.5.99.2). Catalysed by thiaminase (transcriptional activator TenA): tenA.
D-Glyceraldehyde 3-phosphate + Pyruvate => 1-Deoxy-D-xylulose 5-phosphate. Pyruvate + D-Glyceraldehyde 3-phosphate <=> 1-Deoxy-D-xylulose 5-phosphate + CO2 (R05636, EC 2.2.1.7). Catalysed by 1-deoxy-D-xylulose-5-phosphate synthase: dxs (L8T27_013050).

The pathway described above: Thiamine metabolism - Niallia sp. Man26
KEGG pathway nil00730
Class: Metabolism > Metabolism of cofactors and vitamins

## Modules complete in this genome
Thiamine salvage pathway, HMP/HET => TMP (M00899)
